# B cell receptor signaling pathway - Macaca fascicularis (crab-eating macaque)
KEGG pathway mcf04662
Organism: Macaca fascicularis (crab-eating macaque) (Eukaryotes > Animals > Mammals > Primates)
Projected from a reference pathway through KEGG orthologs, so not all of it need apply to this organism.
Class: Organismal Systems > Immune system

B cells are an important component of adaptive immunity. They produce and secrete millions of different antibody molecules, each of which recognizes a different (foreign) antigen. The B cell receptor (BCR) is an integral membrane protein complex that is composed of two immunoglobulin (Ig) heavy chains, two Ig light chains and two heterodimers of Ig-alpha and Ig-beta. After BCR ligation by antigen, three main protein tyrosine kinases (PTKs) -the SRC-family kinase LYN, SYK and the TEC-family kinase BTK- are activated. Phosphatidylinositol 3-kinase (PI3K) and phospholipase C-gamma 2 (PLC-gamma 2) are important downstream effectors of BCR signalling. This signalling ultimately results in the expression of immediate early genes that further activate the expression of other genes involved in B cell proliferation, differentiation and Ig production as well as other processes.

Interactions and regulation (reference wiring, genes placed by orthology)
  102118733 [IGH] group (102118733 [IGH], 102122532 [IGH], 102124047 [IGH], 102124737 [IGH], 102125506 [IGH], 102127638 [IGH], 102128954 [IGH], 102129333 [IGH], 102132406 [IGH], 102135686 [IGH], 102136084 [IGH], 102136483 [IGH], 102136874 [IGH], 102137633 [IGH], 102139130 [IGH], 102140263 [IGH], 102141453 [IGH], 107128638 [IGH], 107130290 [IGH], 123574606 [IGH], 135971582 [IGH]) activates LYN.
  LYN phosphorylates CD79A, CD79B, BTK, SYK and CD19.
  LYN activates DAPP1 by phosphorylation.
  LYN activates BANK1.
  SYK phosphorylates BLNK and PLCG2.
  SYK activates PIK3AP1 by phosphorylation.
  BLNK binds BTK and GRB2.
  BTK phosphorylates PLCG2.
  PLCG2 binds BLNK.
  PLCG2 is linked to RASGRP3 and PRKCB via Diacylglycerol.
  PLCG2 activates D-myo-Inositol 1,4,5-trisphosphate.
  PRKCB activates CARD11 by phosphorylation.
  RASGRP3 activates HRAS/KRAS/NRAS.
  HRAS/KRAS/NRAS acts indirectly on FOS/JUN.
  HRAS/KRAS/NRAS activates RAF1.
  RAF1 activates MAP2K1/MAP2K2 by phosphorylation.
  MAP2K1/MAP2K2 activates MAPK3/MAPK1 by phosphorylation.
  MAPK3/MAPK1 activates FOS/JUN by phosphorylation.
  GRB2 binds SOS1/SOS2.
  SOS1/SOS2 activates RASGRP3.
  PIK3AP1 binds PIK3CA group (PIK3CA, PIK3CB, PIK3CD, PIK3R1, PIK3R2, PIK3R3).
  PIK3CA group is linked to AKT2/AKT1/AKT3 via Phosphatidylinositol-3,4,5-trisphosphate.
  AKT2/AKT1/AKT3 inhibits GSK3B by phosphorylation.
  AKT2/AKT1/AKT3 phosphorylates the complex of IKBKB + IKBKG/135964355 [IKBKG] + CHUK.
  DAPP1 activates RAC1 group (RAC1, RAC2, RAC3, 102134837 [RAC1]).
  BANK1 binds PLCG2.
  CD19 activates PIK3CA group and VAV3/VAV1/VAV2.
  PTPN6 binds LILRB4 group (LILRB4, 102120967 [LILR], 102126376 [LILR], 102126863 [LILR], 102128143 [LILR], 102129427 [LILR], 102136310 [LILR], 102143631 [LILR], 102143922 [LILR], 102144021 [LILR], 102144397 [LILR], 123570349 [LILR]), CD22 and CD72.
  PTPN6 inhibits BTK and SYK by dephosphorylation.
  BLK binds BANK1.
  BLK activates PLCG2 by phosphorylation.
  VAV3/VAV1/VAV2 binds BLNK.
  VAV3/VAV1/VAV2 activates RAC1 group.
  Calcium cation activates PPP3CB group (PPP3CB, PPP3CC, PPP3CA, PPP3R2, PPP3R1).
  PPP3CB group dephosphorylates NFATC2/NFATC1/NFATC3.
  INPP5D/INPPL1 binds FCGR2B.
  INPP5D/INPPL1 inhibits Phosphatidylinositol-3,4,5-trisphosphate by dephosphorylation.
  The complex of MALT1 + BCL10 + CARD11 activates IKBKG/135964355 [IKBKG] by ubiquitination.
  IKBKB phosphorylates NFKBIB/NFKBIA/NFKBIE.
  NFKBIB/NFKBIA/NFKBIE dissociates from NFKB1/RELA.

Genes
  PIK3CA (102122725): phosphatidylinositol 4,5-bisphosphate 3-kinase catalytic subunit alpha isoform isoform X1 [K00922; EC 2.7.1.153]
  PIK3CB (102142026): phosphatidylinositol 4,5-bisphosphate 3-kinase catalytic subunit beta isoform [K00922; EC 2.7.1.153]
  PIK3CD (102143464): phosphatidylinositol 4,5-bisphosphate 3-kinase catalytic subunit delta isoform isoform X1 [K00922; EC 2.7.1.153]
  NFKB1 (102138273): nuclear factor NF-kappa-B p105 subunit isoform X3 [K02580]
  NFKBIB (102130059): NF-kappa-B inhibitor beta isoform X1 [K02581]
  PIK3R1 (101866246): phosphatidylinositol 3-kinase regulatory subunit alpha isoform X2 [K02649]
  PIK3R2 (102124804): phosphatidylinositol 3-kinase regulatory subunit beta [K02649]
  PIK3R3 (102137291): phosphatidylinositol 3-kinase regulatory subunit gamma isoform X1 [K02649]
  HRAS (102118744): GTPase HRas [K02833]
  GSK3B (102133756): glycogen synthase kinase-3 beta isoform X1 [K03083; EC 2.7.11.26]
  INPP5D (102134197): phosphatidylinositol 3,4,5-trisphosphate 5-phosphatase 1 isoform X1 [K03084; EC 3.1.3.86]
  SOS1 (102135079): son of sevenless homolog 1 isoform X1 [K03099]
  SOS2 (102138313): son of sevenless homolog 2 isoform X1 [K03099]
  CR2 (102145559): complement receptor type 2 isoform X1 [K04012]
  PPP3CB (101866070): serine/threonine-protein phosphatase 2B catalytic subunit beta isoform isoform X1 [K04348; EC 3.1.3.16]
  PPP3CC (101926738): serine/threonine-protein phosphatase 2B catalytic subunit gamma isoform isoform X1 [K04348; EC 3.1.3.16]
  PPP3CA (102134477): protein phosphatase 3 catalytic subunit alpha isoform X1 [K04348; EC 3.1.3.16]
  GRB2 (102118276): growth factor receptor-bound protein 2 isoform X1 [K04364]
  RAF1 (102125312): RAF proto-oncogene serine/threonine-protein kinase isoform X1 [K04366; EC 2.7.11.1]
  MAP2K1 (102141214): dual specificity mitogen-activated protein kinase kinase 1 isoform X1 [K04368; EC 2.7.12.2]
  MAP2K2 (102140855): dual specificity mitogen-activated protein kinase kinase 2 isoform X1 [K04369; EC 2.7.12.2]
  MAPK3 (102116996): mitogen-activated protein kinase 3 isoform X1 [K04371; EC 2.7.11.24]
  MAPK1 (102145011): mitogen-activated protein kinase 1 [K04371; EC 2.7.11.24]
  FOS (102143716): protein C-Fos [K04379]
  RAC1 (101866593): ras-related C3 botulinum toxin substrate 1 isoform X2 [K04392]
  102134837: ras-related C3 botulinum toxin substrate 1-like [K04392]
  NFATC1 (102133233): nuclear factor of activated T-cells, cytoplasmic 1 isoform X1 [K04446]
  JUN (102126446): transcription factor Jun [K04448]
  AKT2 (102132744): RAC-beta serine/threonine-protein kinase isoform X1 [K04456; EC 2.7.11.1]
  AKT1 (102142406): RAC-alpha serine/threonine-protein kinase [K04456; EC 2.7.11.1]
  AKT3 (102144461): RAC-gamma serine/threonine-protein kinase isoform X4 [K04456; EC 2.7.11.1]
  CHUK (102115964): inhibitor of nuclear factor kappa-B kinase subunit alpha isoform X1 [K04467; EC 2.7.11.10]
  NFKBIA (101867458): NF-kappa-B inhibitor alpha [K04734]
  RELA (101867324): transcription factor p65 isoform X1 [K04735]
  PTPN6 (102133910): tyrosine-protein phosphatase non-receptor type 6 isoform X2 [K05697; EC 3.1.3.48]
  VAV3 (101865181): guanine nucleotide exchange factor VAV3 isoform X6 [K05730]
  VAV1 (101867234): proto-oncogene vav isoform X1 [K05730]
  VAV2 (102137531): guanine nucleotide exchange factor VAV2 isoform X1 [K05730]
  LYN (102118154): tyrosine-protein kinase Lyn isoform X2 [K05854; EC 2.7.10.2]
  SYK (102145713): tyrosine-protein kinase SYK isoform X1 [K05855; EC 2.7.10.2]
  PLCG2 (102117471): 1-phosphatidylinositol 4,5-bisphosphate phosphodiesterase gamma-2 isoform X1 [K05859; EC 3.1.4.11]
  NFKBIE (102130086): NF-kappa-B inhibitor epsilon [K05872]
  PPP3R2 (101866439): calcineurin subunit B type 2 [K06268]
  PPP3R1 (102137250): calcineurin subunit B type 1 isoform X1 [K06268]
  CD19 (102145514): CD19 molecule [K06465]
  CD22 (102130968): B-cell receptor CD22 isoform X1 [K06467]
  CD72 (102146714): B-cell differentiation antigen CD72 isoform X1 [K06504]
  CD79A (102123895): CD79a molecule [K06506]
  CD79B (102145117): B-cell antigen receptor complex-associated protein beta chain isoform X1 [K06507]
  CD81 (102139656): CD81 antigen isoform X1 [K06508]
  102120967: leukocyte immunoglobulin-like receptor subfamily B member 1 isoform X1 [K06512]
  102126376: leukocyte immunoglobulin-like receptor subfamily A member 6 isoform X1 [K06512]
  102126863: leukocyte immunoglobulin-like receptor subfamily A member 4 isoform X1 [K06512]
  102128143: leukocyte immunoglobulin-like receptor subfamily A member 3 [K06512]
  102129427: leukocyte immunoglobulin-like receptor subfamily B member 5 isoform X1 [K06512]
  102136310: LOW QUALITY PROTEIN: leukocyte immunoglobulin-like receptor subfamily B member 3 [K06512]
  102143631: LOW QUALITY PROTEIN: leukocyte immunoglobulin-like receptor subfamily A member 2 [K06512]
  102143922: leukocyte immunoglobulin-like receptor subfamily A member 5 isoform X10 [K06512]
  102144021: leukocyte immunoglobulin-like receptor subfamily A member 6 [K06512]
  102144397: leukocyte immunoglobulin-like receptor subfamily A member 6 [K06512]
  LILRB4 (107128256): LOW QUALITY PROTEIN: leukocyte immunoglobulin-like receptor subfamily B member 4 [K06512]
  123570349: leukocyte immunoglobulin-like receptor subfamily A member 1 isoform X1 [K06512]
  102118733: putative V-set and immunoglobulin domain-containing-like protein IGHV4OR15-8 [K06856]
  102122532: immunoglobulin heavy variable 4-4 [K06856]
  102124047: uncharacterized protein LOC102124047 [K06856]
  102124737: putative V-set and immunoglobulin domain-containing-like protein IGHV4OR15-8 [K06856]
  102125506: putative V-set and immunoglobulin domain-containing-like protein IGHV4OR15-8 [K06856]
  102127638: putative V-set and immunoglobulin domain-containing-like protein IGHV4OR15-8 [K06856]
  102128954: putative V-set and immunoglobulin domain-containing-like protein IGHV4OR15-8 [K06856]
  102129333: putative V-set and immunoglobulin domain-containing-like protein IGHV4OR15-8 [K06856]
  102132406: putative V-set and immunoglobulin domain-containing-like protein IGHV4OR15-8 [K06856]
  102135686: putative V-set and immunoglobulin domain-containing-like protein IGHV4OR15-8 [K06856]
  102136084: uncharacterized LOC102136084 [K06856]
  102136483: uncharacterized LOC102136483 [K06856]
  102136874: putative V-set and immunoglobulin domain-containing-like protein IGHV4OR15-8 [K06856]
  102137633: putative V-set and immunoglobulin domain-containing-like protein IGHV4OR15-8 [K06856]
  102139130: putative V-set and immunoglobulin domain-containing-like protein IGHV4OR15-8 [K06856]
  102140263: uncharacterized LOC102140263 [K06856]
  102141453: uncharacterized LOC102141453 [K06856]
  107128638: immunoglobulin heavy chain [K06856]
  107130290: uncharacterized protein LOC107130290 [K06856]
  123574606: uncharacterized protein LOC123574606 [K06856]
  135971582: immunoglobulin heavy chain [K06856]
  IKBKB (102146604): inhibitor of nuclear factor kappa-B kinase subunit beta isoform X1 [K07209; EC 2.7.11.10]
  IKBKG (102115368): NF-kappa-B essential modulator isoform X1 [K07210]
  135964355: NF-kappa-B essential modulator isoform X1 [K07210]
  CARD11 (102127082): caspase recruitment domain-containing protein 11 [K07367]
  BCL10 (102136121): B-cell lymphoma/leukemia 10 [K07368]
  MALT1 (102128652): mucosa-associated lymphoid tissue lymphoma translocation protein 1 isoform X1 [K07369; EC 3.4.22.-]
  BTK (102123534): Bruton tyrosine kinase [K07370; EC 2.7.10.2]
  BLNK (102138947): B-cell linker [K07371]
  KRAS (102131483): GTPase KRas isoform X1 [K07827]
  NRAS (102137913): GTPase NRas [K07828]
  RAC2 (102137056): ras-related C3 botulinum toxin substrate 2 [K07860]
  RAC3 (102143597): ras-related C3 botulinum toxin substrate 3 isoform X1 [K07861]
  BLK (102134629): tyrosine-protein kinase Blk isoform X2 [K08890; EC 2.7.10.2]
  DAPP1 (102128583): dual adapter for phosphotyrosine and 3-phosphotyrosine and 3-phosphoinositide [K12229]
  PIK3AP1 (102145125): phosphoinositide 3-kinase adapter protein 1 [K12230]
  RASGRP3 (102136095): ras guanyl-releasing protein 3 isoform X2 [K12362]
  FCGR2B (102139530): low affinity immunoglobulin gamma Fc region receptor II-b isoform X1 [K12560]
  INPPL1 (102115401): phosphatidylinositol 3,4,5-trisphosphate 5-phosphatase 2 isoform X4 [K15909; EC 3.1.3.86]
  NFATC2 (102136960): nuclear factor of activated T-cells, cytoplasmic 2 isoform X1 [K17332]
  NFATC3 (102136724): nuclear factor of activated T-cells, cytoplasmic 3 isoform X1 [K17333]
  PRKCB (102116992): protein kinase C beta type isoform X1 [K19662; EC 2.7.11.13]
  102129479: interferon-induced transmembrane protein 1-like [K19831]
  IFITM1 (102146566): interferon-induced transmembrane protein 1 [K19831]
  BANK1 (102136490): B-cell scaffold protein with ankyrin repeats [K26239]
